Organism: Cucumis sativus
Source: MapMan bin assignment (MapMan store resource 536)

DNA-binding factor (1):
csav3_2g032770

Regulatory protein (1):
csav3_5g031170

MapMan bin: Chromatin organisation > organelle machinery > plastid nucleoid-associated activities
Identifier: 12.7.2
Parent bin: Chromatin organisation > organelle machinery
Child terms with annotated genes: Chromatin organisation > organelle machinery > plastid nucleoid-associated activities > DNA-binding factor (PEND) (1); Chromatin organisation > organelle machinery > plastid nucleoid-associated activities > regulatory protein (TCP34) (1)
